Organism: Lineolata rhizophorae. Proteins placed by automatic annotation (unreviewed entries).

Other members. Genes: BDY21DRAFT_357103 (A0A6A6NMQ9), BDY21DRAFT_349895 (A0A6A6NV24), BDY21DRAFT_340559 (A0A6A6P533), BDY21DRAFT_332709 (A0A6A6PCT1)

Pathway: oxidative phosphorylation (energy metabolism) in Lineolata rhizophorae.
